Biosynthesis of siderophore group nonribosomal peptides - Dermatobacter hominis
KEGG pathway dhi01053
Organism: Dermatobacter hominis (Prokaryotes > Bacteria > Actinomycetota > Dermatobacter)
Genes are placed on KEGG's reference pathway by orthology. The organism may not use every step.
Only part of this genome's gene assignments is listed here.
Class: Metabolism > Metabolism of terpenoids and polyketides

Reactions:
* Chorismate <=> Isochorismate (R01717, EC 5.4.4.2). Catalysed by isochorismate synthase: LH044_00385.
